Tetrahydrofolate interconversion in Methylobacterium pseudosasicola

Class: One-carbon metabolism. Proteins placed by automatic annotation (unreviewed entries).

Member: glycine hydroxymethyltransferase (EC 2.1.2.1); D-alanine 2-hydroxymethyltransferase (EC 2.1.2.7). Genes: glyA (SAMN05192568_1019106, A0A1I4N766)
  (6R)-5,10-methylene-5,6,7,8-tetrahydrofolate + glycine + H2O = (6S)-5,6,7,8-tetrahydrofolate + L-serine [RHEA:15481]
  (6R)-5,10-methylene-5,6,7,8-tetrahydrofolate + D-alanine + H2O = 2-methylserine + (6S)-5,6,7,8-tetrahydrofolate [RHEA:10064]
Member: methylenetetrahydrofolate reductase (NADH) (EC 1.5.1.54); methylenetetrahydrofolate reductase [NAD(P)H] (EC 1.5.1.20). Genes: SAMN05192568_101035 (A0A1I4KBZ0)
  (6S)-5-methyl-5,6,7,8-tetrahydrofolate + NAD(+) = (6R)-5,10-methylene-5,6,7,8-tetrahydrofolate + NADH + H(+) [RHEA:19821]
Member: formate--tetrahydrofolate ligase (EC 6.3.4.3). Genes: fhs (SAMN05192568_1009165, A0A1I4K6D3)
  (6S)-5,6,7,8-tetrahydrofolate + formate + ATP = (6R)-10-formyltetrahydrofolate + ADP + phosphate [RHEA:20221]
